Organism: Gallus gallus

Inferred computationally, by protein orthology, from the curated human pathway; names of forms and residue numbers follow that pathway's proteins.

Steps, following the curated links (steps without a link are placed after those that make their inputs):

Step 1: Phosphorylation of LIN52 component of MuvB by DYRK1A
MuvB complex + ATP → p-MuvB complex + ADP
Compartment: nucleoplasm
Catalysed by: DYRK1A, protein serine/threonine kinase activity (EC 2.7.11.-)
Where:
  MuvB complex = complex of RBBP4, LIN54, LIN52, LIN37, LIN9
  p-MuvB complex = complex of phospho-LIN52, RBBP4, LIN54, LIN37, LIN9
  phospho-LIN52: with O-phospho-L-serine at 28
Evidence (PubMed): 21498570
Followed by: step 2

Step 2: p130 (RBL2) associates with MuvB to form DREAM complex
p-MuvB complex + RBL2:E2F4,E2F5:TFDP1,TFDP2 → DREAM complex
Compartment: nucleoplasm
Where:
  RBL2:E2F4,E2F5:TFDP1,TFDP2 = complex of TFDP1,TFDP2, RBL2, E2F4/5
  TFDP1,TFDP2 = any of TFDP3, TFDP2
  E2F4/5 = any of E2F4, E2F5
  DREAM complex = complex of p-MuvB complex, RBL2:E2F4,E2F5:TFDP1,TFDP2
Evidence (PubMed): 17531812, 21498570

Step 3: p107 (RBL1) binds CyclinE/A:CDK2
Cyclin E/A:CDK2 + RBL1 → RBL1:Cyclin E/A:CDK2
Compartment: nucleoplasm
Where:
  Cyclin E/A:CDK2 = complex of Cyclin E/A, CDK2
  Cyclin E/A = any of CCNA, Cyclin E
  CCNA = any of CCNA1, CCNA2
  Cyclin E = any of CCNE2, CCNE1
  RBL1:Cyclin E/A:CDK2 = complex of Cyclin E/A:CDK2, RBL1
Evidence (PubMed): 9199292

Step 4: p130 (RBL2) binds Cyclin E/A:CDK2
Cyclin E/A:CDK2 + RBL2 → RBL2:Cyclin E/A:CDK2
Compartment: nucleoplasm
Where:
  RBL2:Cyclin E/A:CDK2 = complex of Cyclin E/A:CDK2, RBL2
Evidence (PubMed): 9199292

Step 5: p130 (RBL2) in complex with E2F4/5:DP1/2 binds to cyclin E/A:CDK2
Cyclin E/A:CDK2 + RBL2:E2F4,E2F5:TFDP1,TFDP2 → RBL2:E2F4/5:DP1/2:Cyclin E/A:CDK2
Compartment: nucleoplasm
Where:
  RBL2:E2F4/5:DP1/2:Cyclin E/A:CDK2 = complex of Cyclin E/A:CDK2, RBL2:E2F4,E2F5:TFDP1,TFDP2
Evidence (PubMed): 9199292

Step 6: p107 (RBL1) in complex with E2F4:DP1/2 binds to cyclin E/A:CDK2
Cyclin E/A:CDK2 + RBL1:E2F4:TFDP1,TFDP2 → RBL1:E2F4:DP1/2:Cyclin E/A:CDK2
Compartment: nucleoplasm
Where:
  RBL1:E2F4:TFDP1,TFDP2 = complex of TFDP1,TFDP2, RBL1, E2F4
  RBL1:E2F4:DP1/2:Cyclin E/A:CDK2 = complex of Cyclin E/A:CDK2, RBL1:E2F4:TFDP1,TFDP2
Evidence (PubMed): 9199292

Step 7: Recruitment of HDAC1 by p107 (RBL1)
HDAC1 + RBL1:E2F4:TFDP1,TFDP2 → HDAC1:RBL1:E2F4:TFDP1,TFDP2
Compartment: nucleoplasm
Where:
  HDAC1:RBL1:E2F4:TFDP1,TFDP2 = complex of HDAC1, RBL1:E2F4:TFDP1,TFDP2
Evidence (PubMed): 9724731

Step 8: Recruitment of HDAC1 by p130 (RBL2)
HDAC1 + RBL2:E2F4,E2F5:TFDP1,TFDP2 → HDAC1:RBL2:E2F4,E2F5:TFDP1,TFDP2
Compartment: nucleoplasm
Where:
  HDAC1:RBL2:E2F4,E2F5:TFDP1,TFDP2 = complex of HDAC1, RBL2:E2F4,E2F5:TFDP1,TFDP2
Evidence (PubMed): 9724731

Members (18): CCNA1, CCNA2, CCNE1, CCNE2, CDK2, DYRK1A, E2F4, E2F5, HDAC1, LIN37, LIN52, LIN54, LIN9, RBBP4, RBL1, RBL2, TFDP2, TFDP3

Name of the pathway: G0 and Early G1
Reactome R-GGA-1538133

Part of: Mitotic G1 phase and G1/S transition

Evidence (PubMed): 18489754, 15838516, 20359370